Methionine Metabolism in Kineosphaera limosa NBRC 100340
Subsystem of EMBL GEMs Kineosphaera limosa NBRC 100340, a genome-scale metabolic model of Kineosphaera limosa NBRC 100340. It holds 17 reactions and 20 genes.
The model file names no subsystems; reactions are grouped by the subsystem or pathway that their identifiers have in BiGG, VMH, KEGG or MetaCyc, so a group may be only a fragment of its pathway.

- Acetyl-CoA + L-Homoserine ⇌ Coenzyme A + O Acetyl L homoserine in the cytosol. Homoserine O trans acetylase (EC 2.3.1.31), encoded by WP_006593771.1 or WP_006594097.1.
- Hydrogen sulfide + O Acetyl L homoserine → Acetate + H+ + L-Homocysteine in the cytosol. O acetylhomoserine  thiol  lyase (EC 2.5.1.49), encoded by WP_006593771.1.
- S-Adenosyl-L-homocysteine + H2O ⇌ Adenosine + L-Homocysteine in the cytosol. Adenosylhomocysteinase (EC 3.3.1.1), encoded by WP_006593934.1.
- S-Adenosyl-L-methionine + L-Homocysteine → S-Adenosyl-L-homocysteine + H+ + L-Methionine in the cytosol. Homocysteine S-methyltransferase (EC 2.1.1.10), encoded by WP_006591983.1 or WP_006593004.1.
- ATP + H2O + L-Methionine → S-Adenosyl-L-methionine + Phosphate + Diphosphate in the cytosol. Methionine adenosyltransferase (EC 2.5.1.6), encoded by WP_006592845.1.
- H2O + L-Methionine → 2-Oxobutanoate + Ammonium + Methanethiol in the cytosol. Methionine g lyase (EC 4.4.1.11), encoded by WP_006592878.1.
- Hydrogen peroxide + L-Methionine → H2O + L-Methionine Sulfoxide in the cytosol. Methionine oxidation (spontaneous), spontaneous (no gene).
- L-Methionine Sulfoxide + Reduced thioredoxin → H2O + L-Methionine + Oxidized thioredoxin in the cytosol. L-methionine-S-oxide reductase (EC 1.8.4.14), encoded by WP_006591152.1 or WP_083673505.1 or (WP_006591154.1 and WP_040561759.1) or (WP_006591953.1 and WP_040561759.1) or (WP_006594496.1 and WP_040561759.1).
- Hydrogen peroxide + L-Methionine → H2O + L-methionine-R-sulfoxide in the cytosol. Methionine oxidation 2 (spontaneous), spontaneous (no gene).
- L-methionine-R-sulfoxide + Reduced thioredoxin → H2O + L-Methionine + Oxidized thioredoxin in the cytosol. L-methionine-R-sulfoxide reductase (EC 1.8.4.14), encoded by WP_006591288.1 or WP_083673505.1.
- 5-Methyltetrahydrofolate + L-Homocysteine → H+ + L-Methionine + 5,6,7,8-Tetrahydrofolate in the cytosol. Methionine synthase (EC 2.1.1.13), encoded by WP_006591070.1 or WP_006593305.1 or WP_006593311.1.
- L-Homoserine + Succinyl-CoA → Coenzyme A + O-Succinyl-L-homoserine in the cytosol. Homoserine O-succinyltransferase (EC 2.3.1.46), encoded by WP_006594097.1.
- L-Cysteine + O-Succinyl-L-homoserine → L-Cystathionine + H+ + Succinate in the cytosol. O-succinylhomoserine lyase (L-cysteine) (EC 2.5.1.48), encoded by WP_006591716.1 or WP_006592878.1.
- L-Cystathionine + H2O → 2-Oxobutanoate + L-Cysteine + Ammonium in the cytosol. Cystathionine g lyase (EC 4.4.1.1), encoded by WP_006592878.1 or WP_006593771.1.
- L-Cystathionine + H2O → L-Homocysteine + Ammonium + Pyruvate in the cytosol. Cystathionine b-lyase (EC 4.4.1.8), encoded by WP_006590871.1 or WP_006591442.1 or WP_006593771.1.
- Hydrogen sulfide + O-Succinyl-L-homoserine → H+ + L-Homocysteine + Succinate in the cytosol. O-succinylhomoserine lyase (H2S) (EC 2.5.1.48), encoded by WP_006592878.1 or WP_006593771.1.
- H2O + O-Succinyl-L-homoserine → 2-Oxobutanoate + H+ + Ammonium + Succinate in the cytosol. O succinylhomoserine lyase  elimination   reversible (EC 4.2.99.9), encoded by WP_006592878.1.

Genes: WP_006593934.1, WP_006593771.1, WP_006592878.1, WP_006590871.1, WP_006591442.1, WP_006591983.1, WP_006593004.1, WP_006594097.1, WP_006592845.1, WP_006591070.1, WP_006593305.1, WP_006593311.1, WP_006591152.1, WP_083673505.1, WP_006591154.1, WP_040561759.1, WP_006591953.1, WP_006594496.1, WP_006591288.1, WP_006591716.1